# Cellular respiration > oxidative phosphorylation > NADH dehydrogenase complex > module P (proton translocation)

Organism: Brassica rapa
Source: MapMan bin assignment (PLAZA 5.0)

Cellular respiration > oxidative phosphorylation > NADH dehydrogenase complex > module P (proton translocation) > component ND3/NQO7 (2):
BraSC77t46664Z, BraSC48t46255Z

Cellular respiration > oxidative phosphorylation > NADH dehydrogenase complex > module P (proton translocation) > component ND4/NQO13 (2):
- BraSC77t46648Z
- BraSC177t45766Z

Cellular respiration > oxidative phosphorylation > NADH dehydrogenase complex > module P (proton translocation) > component ND4L/NQO11 (2):
BraSC48t46321Z, BraSC48t46233Z

Cellular respiration > oxidative phosphorylation > NADH dehydrogenase complex > module P (proton translocation) > component ND5/NQO12 (1):
- BraSC77t46633Z

Cellular respiration > oxidative phosphorylation > NADH dehydrogenase complex > module P (proton translocation) > component ND6/NQO10 (2):
BraSC77t46643Z, BraSC159t45725Z

Identifier: 2.4.1.3
Parent bin: Cellular respiration > oxidative phosphorylation > NADH dehydrogenase complex
Child terms with annotated genes: Cellular respiration > oxidative phosphorylation > NADH dehydrogenase complex > module P (proton translocation) > component ND3/NQO7 (2); Cellular respiration > oxidative phosphorylation > NADH dehydrogenase complex > module P (proton translocation) > component ND4/NQO13 (2); Cellular respiration > oxidative phosphorylation > NADH dehydrogenase complex > module P (proton translocation) > component ND4L/NQO11 (2); Cellular respiration > oxidative phosphorylation > NADH dehydrogenase complex > module P (proton translocation) > component ND5/NQO12 (1); Cellular respiration > oxidative phosphorylation > NADH dehydrogenase complex > module P (proton translocation) > component ND6/NQO10 (2)
